Lipoprotein biosynthesis (diacylglyceryl transfer) in Butyrivibrio fibrisolvens DSM 3071

Class: Protein modification. Proteins placed by automatic annotation (unreviewed entries).

Member: phosphatidylglycerol--prolipoprotein diacylglyceryl transferase (EC 2.5.1.145). Genes: lgt (SAMN02745229_00631, A0A1M5TV70), lgt (SAMN02745229_03835, A0A1M6F2H2)
  L-cysteinyl-[prolipoprotein] + a 1,2-diacyl-sn-glycero-3-phospho-(1'-sn-glycerol) = an S-1,2-diacyl-sn-glyceryl-L-cysteinyl-[prolipoprotein] + sn-glycerol 1-phosphate + H(+) [RHEA:56712]
